Organism: Vibrio pectenicida. Proteins placed by automatic annotation (unreviewed entries).

Member: 3-phospho-D-glycerate guanylyltransferase (EC 2.7.7.106). Genes: cofC (EJA03_01210, A0A427U8Q1)
  (2R)-3-phosphoglycerate + GTP + H(+) = 3-[(R)-glyceryl]-diphospho-5'-guanosine + diphosphate [RHEA:63440]

Pathway: coenzyme F420 biosynthesis (cofactor biosynthesis) in Vibrio pectenicida.
